Organism: Cylindrobasidium torrendii FP15055 ss-10. Proteins placed by automatic annotation (unreviewed entries).

Sub-pathway: allantoate from (S)-allantoin
Step 1 of 1: allantoinase (EC 3.5.2.5). Genes: CYLTODRAFT_387467 (A0A0D7BR72)
  (S)-allantoin + H2O = allantoate + H(+) [RHEA:17029]

Pathway: (S)-allantoin degradation (nitrogen metabolism) in Cylindrobasidium torrendii FP15055 ss-10.
